Organism: Acer truncatum
Source: MapMan bin assignment (PLAZA 5.0)

Genes assigned to this bin (2):
- Atru.BG.238.p
- Atru.chr13.2328

MapMan bin: Phytohormone action > signalling peptides > NCRP (non-cysteine-rich-peptide) category > CEP-peptide activity > CEP-peptide receptor (CEPR)
Identifier: 11.10.1.3.2
Parent bin: Phytohormone action > signalling peptides > NCRP (non-cysteine-rich-peptide) category > CEP-peptide activity
